# Protein export - Zygotorulaspora mrakii
KEGG pathway zmk03060
Organism: Zygotorulaspora mrakii (Eukaryotes > Fungi > Ascomycetes > Saccharomycetes)
Derived from the reference map by orthology, which does not show that the pathway is active here.
Only part of this genome's gene assignments is listed here.
Class: Genetic Information Processing > Folding, sorting and degradation

The protein export is the active transport of proteins from the cytoplasm to the exterior of the cell, or to the periplasmic compartment in Gram-negative bacteria. The sec dependent pathway is the general protein export system that transports newly synthesized proteins into or across the cell membrane. The translocation channel is formed from a conserved trimeric membrane protein complex, called the Sec61/SecY complex. The twin-arginine translocation (Tat) pathway is another protein transport system that transports folded proteins in bacteria, archaea, and chloroplasts. Many Tat systems comprise three functionally different membrane proteins, TatA, TatB, and TatC, but TatA and TatE seem to have overlapping functions, with TatA having by far the more important role.

Genes
- HG535_0D01330: uncharacterized protein [K01551; EC 7.3.2.7, 7.3.-.-]
- HG535_0A01870: uncharacterized protein [K03106; EC 3.6.5.4]
- HG535_0B02810: uncharacterized protein [K07342]
- HG535_0B04520: uncharacterized protein [K09481]
- HG535_0A05020: uncharacterized protein [K09490; EC 5.6.1.10]
- HG535_0F01450: uncharacterized protein [K10956]
- HG535_0H01360: uncharacterized protein [K10956]
- HG535_0H02720: uncharacterized protein [K12275]
- HG535_0H00380: uncharacterized protein [K13280; EC 3.4.21.89]
- HG535_0E04030: uncharacterized protein [K22384]
- HG535_0E03250: uncharacterized protein [K22386]
- HG535_0G02580: uncharacterized protein [K23387]
- HG535_0F02340: uncharacterized protein [K23388]
- HG535_0F04360: uncharacterized protein [K27163]
- HG535_0D05930: uncharacterized protein [K27164]
- HG535_0A02290: uncharacterized protein [K27165]
